Steroid biosynthesis - Natronorubrum bangense
KEGG pathway nbg00100
Organism: Natronorubrum bangense (Prokaryotes > Archaea > Methanobacteriota > Natronorubrum)
Derived from the reference map by orthology, which does not show that the pathway is active here.
Class: Metabolism > Lipid metabolism

Reactions
* trans,trans-Farnesyl diphosphate => Presqualene diphosphate. 2 trans,trans-Farnesyl diphosphate <=> Diphosphate + Presqualene diphosphate (R00702, EC 2.5.1.21). Catalysed by farnesyl-diphosphate farnesyltransferase: DV706_01600, DV706_15670.
* Presqualene diphosphate => Squalene. Presqualene diphosphate + NADPH + H+ <=> Diphosphate + Squalene + NADP+ (R02872, EC 2.5.1.21). Catalysed by farnesyl-diphosphate farnesyltransferase: DV706_01600, DV706_15670.
